# Ether lipid metabolism - Gymnogyps californianus (California condor)
KEGG pathway gcl00565
Organism: Gymnogyps californianus (California condor) (Eukaryotes > Animals > Birds > Accipitriformes)
The steps and any description are KEGG's general ones. This genome's genes are matched to them by orthology.
Class: Metabolism > Lipid metabolism

[Sulfoglycolipids biosynthesis, ceramide/1-alkyl-2-acylglycerol => sulfatide/seminolipid (module M00067, complete in this genome)]
1. N-Acylsphingosine => Galactosylceramide. UDP-alpha-D-galactose + N-Acylsphingosine <=> UDP + Galactosylceramide (R01500, EC 2.4.1.47). Catalysed by ceramide galactosyltransferase: UGT8 (127015661), 127017771.
2. Galactosylceramide => Sulfatide. 3'-Phosphoadenylyl sulfate + Galactosylceramide <=> Adenosine 3',5'-bisphosphate + Sulfatide (R04017, EC 2.8.2.11). Catalysed by galactosylceramide sulfotransferase: GAL3ST1 (127022970).
3. New starting compound: 1-Alkyl-2-acylglycerol => Galactosyl-1-alkyl-2-acylglycerol. 1-Alkyl-2-acylglycerol + UDP-alpha-D-galactose <=> Galactosyl-1-alkyl-2-acylglycerol + UDP (R10804, EC 2.4.1.47). Catalysed by ceramide galactosyltransferase: UGT8, 127017771.
4. Galactosyl-1-alkyl-2-acylglycerol => Seminolipid. 3'-Phosphoadenylyl sulfate + Galactosyl-1-alkyl-2-acylglycerol <=> Adenosine 3',5'-bisphosphate + Seminolipid (R10805, EC 2.8.2.11). Catalysed by galactosylceramide sulfotransferase: GAL3ST1.

[Further reactions]
1-(1-Alkenyl)-sn-glycero-3-phosphocholine => sn-Glycero-3-phosphocholine. 1-(1-Alkenyl)-sn-glycero-3-phosphocholine + H2O <=> Aldehyde + sn-Glycero-3-phosphocholine (R02745, EC 3.3.2.2). Catalysed by alkenylglycerophosphocholine hydrolase: TMEM86A (127016500).
sn-Glycero-3-phosphoethanolamine => 1-(1-Alkenyl)-sn-glycero-3-phosphoethanolamine. 1-(1-Alkenyl)-sn-glycero-3-phosphoethanolamine + H2O <=> Aldehyde + sn-Glycero-3-phosphoethanolamine (R03415, EC 3.3.2.2). Catalysed by alkenylglycerophosphocholine hydrolase: TMEM86A.
O-1-Alk-1-enyl-2-acyl-sn-glycero-3-phosphoethanolamine => 1-(1-Alkenyl)-sn-glycero-3-phosphoethanolamine. O-1-Alk-1-enyl-2-acyl-sn-glycero-3-phosphoethanolamine + H2O <=> 1-(1-Alkenyl)-sn-glycero-3-phosphoethanolamine + Carboxylate (R07379, EC 3.1.1.4). Catalysed by secretory phospholipase A2: PLA2G12A (127015610), PLA2G12B (127017700), PLA2G10 (127022216), PLA2G1B (127022988), PROCA1 (127024596), 127024834, 127024878, 127024886, PLA2G3 (127028522), 127029319; phospholipase B1, membrane-associated: PLB1 (127014628); cytosolic phospholipase A2: 127016363, 127016364, 127016365, 127016377, 127016518, PLA2G4F (127016789), 127017412, PLA2G4A (127019327); calcium-independent phospholipase A2: PLA2G6 (127029711).
1-(1-Alkenyl)-sn-glycero-3-phosphoethanolamine => 1-(1-Alkenyl)-sn-glycerol. 1-(1-Alkenyl)-sn-glycero-3-phosphoethanolamine + H2O <=> 1-(1-Alkenyl)-sn-glycerol + Ethanolamine phosphate (R07380, EC 3.1.4.-). Catalysed by ectonucleotide pyrophosphatase/phosphodiesterase family member 6: ENPP6 (127015903).
1-(1-Alkenyl)-sn-glycero-3-phosphoethanolamine => 1-(1-Alkenyl)-sn-glycero-3-phosphate. 1-(1-Alkenyl)-sn-glycero-3-phosphoethanolamine + H2O <=> 1-(1-Alkenyl)-sn-glycero-3-phosphate + Ethanolamine (R07388, EC 3.1.4.39). Catalysed by ectonucleotide pyrophosphatase/phosphodiesterase family member 2: ENPP2 (127012620); lysophospholipase D: GDPD1 (127024283).
O-1-Alk-1-enyl-2-acyl-sn-glycero-3-phosphoethanolamine <=> 1-Alkenyl-2-acylglycerol. O-1-Alk-1-enyl-2-acyl-sn-glycero-3-phosphoethanolamine + CMP <=> 1-Alkenyl-2-acylglycerol + CDP-ethanolamine (R07384, EC 2.7.8.1). Catalysed by ethanolaminephosphotransferase: 127013191, SELENOI (127015303); choline/ethanolamine phosphotransferase: CEPT1 (127026354).
O-1-Alk-1-enyl-2-acyl-sn-glycero-3-phosphoethanolamine => 2-Acyl-1-(1-alkenyl)-sn-glycero-3-phosphate. O-1-Alk-1-enyl-2-acyl-sn-glycero-3-phosphoethanolamine + H2O <=> 2-Acyl-1-(1-alkenyl)-sn-glycero-3-phosphate + Ethanolamine (R07385, EC 3.1.4.4). Catalysed by phospholipase D1/2: PLD1 (127019883); phospholipase D3/4: PLD4 (127017014).
1-Alkyl-2-acetyl-sn-glycerol => 2-Acetyl-1-alkyl-sn-glycero-3-phosphocholine. CDP-choline + 1-Alkyl-2-acetyl-sn-glycerol <=> CMP + 2-Acetyl-1-alkyl-sn-glycero-3-phosphocholine (R04321, EC 2.7.8.2). Catalysed by diacylglycerol cholinephosphotransferase: CHPT1 (127018075); choline/ethanolamine phosphotransferase: CEPT1.
2-Acetyl-1-alkyl-sn-glycero-3-phosphocholine => 1-Organyl-2-lyso-sn-glycero-3-phosphocholine. 2-Acetyl-1-alkyl-sn-glycero-3-phosphocholine + H2O <=> 1-Organyl-2-lyso-sn-glycero-3-phosphocholine + Acetate (R04452, EC 3.1.1.47). Catalysed by platelet-activating factor acetylhydrolase: PLA2G7 (127014401), PAFAH2 (127025144); platelet-activating factor acetylhydrolase IB subunit alpha: PAFAH1B1 (127024274); platelet-activating factor acetylhydrolase IB subunit beta/gamma: PAFAH1B2 (127025740).
1-Organyl-2-lyso-sn-glycero-3-phosphocholine => 2-Acetyl-1-alkyl-sn-glycero-3-phosphocholine. Acetyl-CoA + 1-Organyl-2-lyso-sn-glycero-3-phosphocholine <=> CoA + 2-Acetyl-1-alkyl-sn-glycero-3-phosphocholine (R03437, EC 2.3.1.67). Catalysed by lysophosphatidylcholine acyltransferase / lyso-PAF acetyltransferase: LPCAT1 (127012826), LPCAT2 (127021197).
1-Organyl-2-lyso-sn-glycero-3-phosphocholine => 1-Radyl-2-acyl-sn-glycero-3-phosphocholine. Acyl-CoA + 1-Organyl-2-lyso-sn-glycero-3-phosphocholine <=> CoA + 1-Radyl-2-acyl-sn-glycero-3-phosphocholine (R03438, EC 2.3.1.23). Catalysed by lysophosphatidylcholine acyltransferase / lyso-PAF acetyltransferase: LPCAT1, LPCAT2.
1-Radyl-2-acyl-sn-glycero-3-phosphocholine => 1-Organyl-2-lyso-sn-glycero-3-phosphocholine. 1-Radyl-2-acyl-sn-glycero-3-phosphocholine + H2O <=> 1-Organyl-2-lyso-sn-glycero-3-phosphocholine + Carboxylate (R07387, EC 3.1.1.4). Catalysed by secretory phospholipase A2: PLA2G12A, PLA2G12B, PLA2G10, PLA2G1B, PROCA1, 127024834, 127024878, 127024886, PLA2G3, 127029319; phospholipase B1, membrane-associated: PLB1; cytosolic phospholipase A2: 127016363, 127016364, 127016365, 127016377, 127016518, PLA2G4F, 127017412, PLA2G4A; calcium-independent phospholipase A2: PLA2G6.
2-Acyl-1-alkyl-sn-glycero-3-phosphate => 1-Alkyl-2-acylglycerol. 2-Acyl-1-alkyl-sn-glycero-3-phosphate + H2O <=> 1-Alkyl-2-acylglycerol + Orthophosphate (R04162, EC 3.1.3.4). Catalysed by phospholipid phosphatase: PLPP3 (127018945), PLPP2 (127025467), PLPP1 (127027196), 127027901.
1-Alkyl-2-acylglycerol => 1-Alkyl-2-acylglycerophosphoethanolamine. CDP-ethanolamine + 1-Alkyl-2-acylglycerol <=> CMP + 1-Alkyl-2-acylglycerophosphoethanolamine (R06364, EC 2.7.8.1). Catalysed by ethanolaminephosphotransferase: 127013191, SELENOI; choline/ethanolamine phosphotransferase: CEPT1.
1-Alkyl-2-acylglycerophosphoethanolamine => O-1-Alk-1-enyl-2-acyl-sn-glycero-3-phosphoethanolamine. 1-Alkyl-2-acylglycerophosphoethanolamine + 2 Ferrocytochrome b5 + Oxygen + 2 H+ <=> O-1-Alk-1-enyl-2-acyl-sn-glycero-3-phosphoethanolamine + 2 Ferricytochrome b5 + 2 H2O (R04571, EC 1.14.19.77). Catalysed by plasmanylethanolamine desaturase: PEDS1 (127023127).
1-Alkyl-2-acylglycerol => 1-Radyl-2-acyl-sn-glycero-3-phosphocholine. 1-Alkyl-2-acylglycerol + CDP-choline <=> 1-Radyl-2-acyl-sn-glycero-3-phosphocholine + CMP (R07389, EC 2.7.8.2). Catalysed by diacylglycerol cholinephosphotransferase: CHPT1; choline/ethanolamine phosphotransferase: CEPT1.
Acylglycerone phosphate => O-Alkylglycerone phosphate. Acylglycerone phosphate + Long-chain alcohol <=> O-Alkylglycerone phosphate + Long-chain acid anion (R04311, EC 2.5.1.26). Catalysed by alkyldihydroxyacetonephosphate synthase: AGPS (127018230).

[Modules complete in this genome]
Sulfoglycolipids biosynthesis, ceramide/1-alkyl-2-acylglycerol => sulfatide/seminolipid (M00067)
